Organism: Amblyomma parvum. Proteins placed by automatic annotation (unreviewed entries).

Other members. Genes: A0A023FZC3

Pathway: L-cysteine biosynthesis (amino-acid biosynthesis) in Amblyomma parvum.
